One subsystem of AGORA2 Fusobacterium periodonticum ATCC 33693, a genome-scale metabolic model of Fusobacterium periodonticum ATCC 33693, version 2.01: 3 reactions and 2 genes.

reaction | equation | compartment | EC | gene rule | PMID
CMP-N-acetylneuraminate:alpha-N-acetylneuraminyl-2,3-beta-D-galactoside alpha-2,8-N-acetylneuraminyltransferase | CMP-N-acetyl-beta-neuraminate(2-) + alpha-N-acetylneuraminosyl-(2->3)-beta-D-galactosyl-(1->4)-beta-D-glucosylceramide(1-) <=> CMP + GD3 + H+ | cytosol | - | FUSPEROL_RS12240 | -
CMP-N-acetylneuraminate:alpha-N-acetylneuraminyl-2,3-beta-D-galactoside alpha-2,8-N-acetylneuraminyltransferase | alpha-N-Acetylneuraminyl-2,3-beta-D-galactosyl-R + CMP-N-acetyl-beta-neuraminate(2-) <=> alpha-N-Acetylneuraminyl-2,8-alpha-N-acetylneuraminyl-2,3-beta-D- galactosyl-R + CMP + H+ | cytosol | - | FUSPEROL_RS12240 | -
UDP-alpha-D-galactose:D-galactosyl-(1->4)-beta-D-glucosyl-R 3-beta-galactosyltransferase | D-Galactosyl-1,4-beta-D-glucosyl-R + UDP-D-galactose(2-) <=> D-Galactosyl-1,3-beta-D-galactosyl-1,4-beta-D-glucosyl-R + H+ + UDP | cytosol | - | lpxB [FUSPEROL_RS06445] or lpxB [WP_005973195.1] | -

Subsystem: N-glycan degradation